Protein glycosylation in Protopolystoma xenopodis

Class: Protein modification. Proteins placed by automatic annotation (unreviewed entries).

Member: alpha-1,6-mannosyl-glycoprotein 6-beta-N-acetylglucosaminyltransferase (EC 2.4.1.155). Genes: PXEA_LOCUS7836 (A0A448WL66)
  N(4)-{beta-D-GlcNAc-(1->2)-[beta-D-GlcNAc-(1->4)]-alpha-D-Man-(1->3)-[beta-D-GlcNAc-(1->2)-alpha-D-Man-(1->6)]-beta-D-Man-(1->4)-beta-D-GlcNAc-(1->4)-beta-D-GlcNAc}-L-asparaginyl-[protein] + UDP-N-acetyl-alpha-D-glucosamine = N(4)-{beta-D-GlcNAc-(1->2)-[beta-D-GlcNAc-(1->4)]-alpha-D-Man-(1->3)-[beta-D-GlcNAc-(1->2)-[beta-D-GlcNAc-(1->6)]-alpha-D-Man-(1->6)]-beta-D-Man-(1->4)-beta-D-GlcNAc-(1->4)-beta-D-GlcNAc}-L-asparaginyl-[protein] + UDP + H(+) [RHEA:16921]
Member: dolichyl-diphosphooligosaccharide--protein glycotransferase (EC 2.4.99.18). Genes: PXEA_LOCUS21759 (A0A3S5A5P8), PXEA_LOCUS66 (A0A3S5AW69)
  a di-trans,poly-cis-dolichyl diphosphooligosaccharide + L-asparaginyl-[protein] = N(4)-(oligosaccharide-(1->4)-N-acetyl-beta-D-glucosaminyl-(1->4)-N-acetyl-beta-D-glucosaminyl)-L-asparaginyl-[protein] + a di-trans,poly-cis-dolichyl diphosphate + H(+) [RHEA:22980]
Member: galactosylgalactosylxylosylprotein 3-beta-glucuronosyltransferase (EC 2.4.1.135). Genes: PXEA_LOCUS15307 (A0A3S5API4), PXEA_LOCUS24980 (A0A448X9F4)
  3-O-(beta-D-galactosyl-(1->3)-beta-D-galactosyl-(1->4)-beta-D-xylosyl)-L-seryl-[protein] + UDP-alpha-D-glucuronate = 3-O-(beta-D-GlcA-(1->3)-beta-D-Gal-(1->3)-beta-D-Gal-(1->4)-beta-D-Xyl)-L-seryl-[protein] + UDP + H(+) [RHEA:24168]
Member: dolichyl-P-Man:Man7GlcNAc2-PP-dolichol alpha-1,6-mannosyltransferase (EC 2.4.1.260). Genes: PXEA_LOCUS17157 (A0A3S5A9U5), PXEA_LOCUS24057 (A0A3S5CRK3)
  an alpha-D-Man-(1->2)-alpha-D-Man-(1->2)-alpha-D-Man-(1->3)-[alpha-D-Man-(1->2)-alpha-D-Man-(1->3)-alpha-D-Man-(1->6)]-beta-D-Man-(1->4)-beta-D-GlcNAc-(1->4)-alpha-D-GlcNAc-diphospho-di-trans,poly-cis-dolichol + a di-trans,poly-cis-dolichyl beta-D-mannosyl phosphate = an alpha-D-Man-(1->2)-alpha-D-Man-(1->2)-alpha-D-Man-(1->3)-[alpha-D-Man-(1->2)-alpha-D-Man-(1->3)-[alpha-D-Man-(1->6)]-alpha-D-Man-(1->6)]-beta-D-Man-(1->4)-beta-D-GlcNAc-(1->4)-alpha-D-GlcNAc-diphospho-di-trans,poly-cis-dolichol + a di-trans,poly-cis-dolichyl phosphate + H(+) [RHEA:29535]
Member: polyprenal reductase (EC 1.3.1.94). Genes: PXEA_LOCUS30139 (A0A448XHK4)
  a di-trans,poly-cis-dolichal + NADP(+) = a di-trans,poly-cis-polyprenal + NADPH + H(+) [RHEA:80727]
Other members. Genes: PXEA_LOCUS12000 (A0A3S5AEM1), PXEA_LOCUS33221 (A0A3S5ALC9), PXEA_LOCUS20243 (A0A3S5AW46), PXEA_LOCUS19772 (A0A3S5BJA6), PXEA_LOCUS27600 (A0A3S5BQ64), PXEA_LOCUS8836 (A0A3S5BRU7), PXEA_LOCUS12018 (A0A3S5BU72), PXEA_LOCUS165 (A0A3S5CB21), PXEA_LOCUS8941 (A0A448WMH3), PXEA_LOCUS14038 (A0A448WUQ3), PXEA_LOCUS15590 (A0A448WWU8), PXEA_LOCUS16274 (A0A448WXP1), PXEA_LOCUS19773 (A0A448X2Q1), PXEA_LOCUS30261 (A0A448XHB8), PXEA_LOCUS30098 (A0A448XHI5), PXEA_LOCUS30952 (A0A448XIJ2), PXEA_LOCUS32852 (A0A448XLD7), PXEA_LOCUS37197 (A0A448XSE8)
